# IL1RN
Organism: Bos taurus
Protein name: Interleukin-1 receptor antagonist protein

Receptors in cell-cell communication lists:
- IL1R1: listed by ConnectomeDB2025; inferred from the human pair; PMID 9062194
- IL1R2: listed by ConnectomeDB2025; inferred from the human pair; PMID 1834644